EMBL GEMs Woodsholea maritima DSM 17123: genome-scale metabolic model of Woodsholea maritima DSM 17123
Built automatically with CarveMe from the RefSeq genome (Machado et al. 2018, PMID 30192979).

The model has 1403 reactions, 1078 metabolites and 573 genes. Metabolites by compartment: cytosol 777, periplasm 171, extracellular space 130.
The model file names no subsystems; reactions are grouped by the subsystem or pathway that their identifiers have in BiGG, VMH, KEGG or MetaCyc, so a group may be only a fragment of its pathway.

Subsystems (reactions, genes):
- Exchange and demand reactions: 131, 0
- Cofactor and Prosthetic Group Biosynthesis: 123, 100
- Cell Envelope Biosynthesis: 113, 43
- Glycerophospholipid metabolism: 108, 15
- Transport, Inner Membrane: 106, 31
- Nucleotide Salvage Pathway: 76, 36
- Transport, Outer Membrane Porin: 72, 4
- Membrane Lipid Metabolism: 49, 25
- Alternate Carbon Metabolism: 46, 38
- Transport: 35, 15
- Arginine and proline metabolism: 33, 21
- Inorganic Ion Transport and Metabolism: 33, 19
- Transport, extracellular: 31, 11
- Murein Recycling: 24, 16
- Purine and Pyrimidine Biosynthesis: 19, 17
- Tyrosine, Tryptophan, and Phenylalanine Metabolism: 19, 23
- Lipopolysaccharide Biosynthesis / Recycling: 19, 11
- Valine, leucine, and isoleucine metabolism: 18, 15
- Glycolysis / Gluconeogenesis: 17, 14
- PHAs Metabolism: 16, 2
- Histidine metabolism: 16, 16
- Methionine Metabolism: 15, 12
- Transport, Outer Membrane: 14, 15
- Threonine and Lysine Metabolism: 13, 16
- Oxidative Phosphorylation: 13, 13
- Pentose phosphate pathway: 13, 10
- Murein Biosynthesis: 12, 8
- Folate Metabolism: 11, 7
- Cysteine Metabolism: 10, 16
- Membrane Metabolism: 10, 1
- Reactions with no subsystem: 10, 6
- Citric Acid Cycle: 9, 8
- Glycine and Serine Metabolism: 9, 10
- 4 hydroxyphenylacetate catabolism: 6, 1
- Tyrosine metabolism: 6, 4
- Vitamins and Cofactor Biosynthesis: 6, 4
- Nitrogen metabolism: 6, 5
- Alanine and Aspartate Metabolism: 6, 9
- Lysine metabolism: 6, 4
- Anaplerotic Reactions: 6, 7
- Aromatic Compounds Degradation, B Ketoadipate pathway: 5, 1
- Pyruvate metabolism: 5, 3
- Amino acids and related molecules: 5, 4
- Fatty Acid Metabolism: 4, 1
- Glutamate metabolism: 4, 6
- Carbohydrates and related molecules: 4, 1
- Glycine, serine, alanine, and threonine metabolism: 4, 4
- Methylglyoxal Metabolism: 4, 3
- Lysine biosynthesis: 3, 2
- Nucleotide Metabolism: 3, 3
- Amino Acid Metabolism: 3, 2
- Folate biosynthesis: 3, 2
- Polyprenyl Metabolism: 3, 2
- Putative Transporters: 3, 2
- Central Metabolism: 3, 4
- Valine, leucine and isoleucine degradation: 3, 4
- Lipids: 2, 1
- Fatty Acid Degradation: 2, 2
- Nucleotides and nucleic acids: 2, 3
- Nucleotides: 2, 3
- TCA cycle: 2, 3
- Glycine, serine and threonine metabolism: 2, 0
- Aromatic Compound degradation: 2, 0
- Other Amino Acid Metabolism: 2, 1
- Purine metabolism: 2, 0
- Riboflavin metabolism: 2, 3
- Galactose metabolism: 2, 0
- Pyrimidine metabolism: 2, 1
- Fructose and mannose metabolism: 2, 1
- Biomass and maintenance functions: 2, 2
- Gluconeogenesis: 2, 1
- Coenzymes and prosthetic groups: 1, 1
- Purine metabolism (De novo): 1, 2
- IMP Biosynthesis: 1, 2
- Sulfur metabolism: 1, 1
- Alternate Carbon and Nitrogen source, Amines and Polyamines Metabolism: 1, 0
- Starch and sucrose metabolism: 1, 0
- Cellulose Metabolism: 1, 0
- Fatty acid synthesis: 1, 0
- Glyoxylate Metabolism: 1, 0
- Butanoate metabolism: 1, 1
- Terpenoid backbone biosynthesis: 1, 1
- Channel-type facilitator: 1, 1
- Inositol phosphate metabolism: 1, 0
- 1 2 Propanediol Catabolism: 1, 1
- Inositol Metabolism: 1, 1
- NAD Metabolism: 1, 1
- Other: 1, 0
- Glutathione metabolism: 1, 1
- Aromatic Acid Breakdown: 1, 2
- Propanoate metabolism: 1, 1
- Respiration: 1, 1
- Vitamin B6 metabolism: 1, 1
- Pyridoxine Metabolism: 1, 1
- Alternate Carbon source: 1, 0
- Secondary transporters: 1, 1
- Glycogen and sucrose metabolism: 1, 1
- Oxidoreduction of electron transfer metabolites: 1, 1
- Lipopolysaccharide biosynthesis: 1, 1
- Cofactor and Prosthetic Group Metabolism: 1, 3

Biomass reaction Biomass reaction: 0.000215957 10-Formyltetrahydrofolate + 0.497466 L-Alanine + 0.000215957 S-Adenosyl-L-methionine + 0.286451 L-Arginine + 0.233442 L-Asparagine + 0.233442 L-Aspartate + 52.4155 ATP + 0.00504062 Calcium + 0.00504062 Chloride + 0.000557809 Coenzyme A + 9.68419e-05 Co2+ + 0.129292 CTP + 0.000686609 Cu2+ + 0.0886878 L-Cysteine + 0.0253397 DATP + 0.0261638 DCTP + 0.0261638 DGTP + 0.0253397 DTTP + 0.000215957 Flavin adenine dinucleotide oxidized + 0.00650293 Fe2+ + 0.00756142 Fe3+ + 0.254849 L-Glutamine + 0.254849 L-Glutamate + 0.59329 Glycine + 0.208303 GTP + 47.0666 H2O + 0.0917461 L-Histidine + 0.281354 L-Isoleucine + 0.189029 Potassium + 0.436303 L-Leucine + 0.332324 L-Lysine + 0.148832 L-Methionine + 0.00840103 Magnesium + 0.000215957 5,10-Methylenetetrahydrofolate + 0.000669178 Mn2+ + 9.68419e-05 Menaquinol 8 + 0.00177318 Nicotinamide adenine dinucleotide + 0.000432883 Nicotinamide adenine dinucleotide phosphate + 0.179414 L-Phenylalanine + 0.214074 L-Proline + 0.000215957 Pyridoxal 5'-phosphate + 0.000215957 Riboflavin + 0.208977 L-Serine + 0.004201 Sulfate + 0.000215957 5,6,7,8-Tetrahydrofolate + 0.000215957 Thiamine diphosphate + 0.245675 L-Threonine + 0.0550478 L-Tryptophan + 0.133541 L-Tyrosine + 0.0968419 Undecaprenyl-diphospho-N-acetylmuramoyl-(N-acetylglucosamine)-L-ala-D-glu-meso-2,6-diaminopimeloyl-D-ala-D-ala + 0.139553 UTP + 0.409798 L-Valine + 0.000330231 Zinc => 52.2462 ADP + 52.2462 H+ + 52.242 Phosphate + 0.749462 Diphosphate